Riboflavin metabolism - Halorussus limi
KEGG pathway halx00740
Organism: Halorussus limi (Prokaryotes > Archaea > Methanobacteriota > Halorussus)
The steps and any description are KEGG's general ones. This genome's genes are matched to them by orthology.
Class: Metabolism > Metabolism of cofactors and vitamins

Riboflavin biosynthesis, fungi, GTP => riboflavin/FMN/FAD (module M00911, partly present)
1) GTP => 2,5-Diamino-6-(5-phospho-D-ribosylamino)pyrimidin-4(3H)-one. Reaction R00425. No gene is listed for this step.
2) 2,5-Diamino-6-(5-phospho-D-ribosylamino)pyrimidin-4(3H)-one => 2,5-Diamino-6-(5-phospho-D-ribitylamino)pyrimidin-4(3H)-one. 2,5-Diamino-6-(5-phospho-D-ribosylamino)pyrimidin-4(3H)-one + NADH + H+ <=> 2,5-Diamino-6-(5-phospho-D-ribitylamino)pyrimidin-4(3H)-one + NAD+ (R09375, EC 1.1.1.302). Catalysed by 2,5-diamino-6-(ribosylamino)-4(3H)-pyrimidinone 5'-phosphate reductase: M0R89_00075. Alternatively: 2,5-Diamino-6-(5-phospho-D-ribosylamino)pyrimidin-4(3H)-one + NADPH + H+ <=> 2,5-Diamino-6-(5-phospho-D-ribitylamino)pyrimidin-4(3H)-one + NADP+ (R09376, EC 1.1.1.302). Catalysed by 2,5-diamino-6-(ribosylamino)-4(3H)-pyrimidinone 5'-phosphate reductase: M0R89_00075.
3) 2,5-Diamino-6-(5-phospho-D-ribitylamino)pyrimidin-4(3H)-one => 5-Amino-6-(5'-phospho-D-ribitylamino)uracil. Reaction R09377. No gene is listed for this step.
4) 5-Amino-6-(5'-phospho-D-ribitylamino)uracil => 5-Amino-6-(1-D-ribitylamino)uracil. Reaction R07280. No gene is listed for this step.
5) New starting compound: D-Ribulose 5-phosphate => L-3,4-Dihydroxybutan-2-one 4-phosphate. D-Ribulose 5-phosphate <=> L-3,4-Dihydroxybutan-2-one 4-phosphate + Formate (R07281, EC 4.1.99.12). Catalysed by 3,4-dihydroxy 2-butanone 4-phosphate synthase: ribB (M0R89_07020).
6) 5-Amino-6-(1-D-ribitylamino)uracil + L-3,4-Dihydroxybutan-2-one 4-phosphate => 6,7-Dimethyl-8-(D-ribityl)lumazine. 5-Amino-6-(1-D-ribitylamino)uracil + L-3,4-Dihydroxybutan-2-one 4-phosphate <=> 6,7-Dimethyl-8-(D-ribityl)lumazine + 2 H2O + Orthophosphate (R04457, EC 2.5.1.78). Catalysed by 6,7-dimethyl-8-ribityllumazine synthase: ribH (M0R89_13445).
7) 6,7-Dimethyl-8-(D-ribityl)lumazine => Riboflavin. 2 6,7-Dimethyl-8-(D-ribityl)lumazine <=> Riboflavin + 5-Amino-6-(1-D-ribitylamino)uracil (R00066, EC 2.5.1.9). Catalysed by riboflavin synthase: M0R89_09410.
8) Riboflavin => FMN. Reaction R00549. No gene is listed for this step.
9) FMN => FAD. ATP + FMN <=> Diphosphate + FAD (R00161, EC 2.7.7.2). Catalysed by FAD synthetase: M0R89_04665, M0R89_13845.

Further reactions
- GTP => 2-Amino-5-formylamino-6-(5-phospho-D-ribosylamino)pyrimidin-4(3H)-one. GTP + 3 H2O <=> 2-Amino-5-formylamino-6-(5-phospho-D-ribosylamino)pyrimidin-4(3H)-one + 2 Orthophosphate (R07306, EC 3.5.4.29). Catalysed by GTP cyclohydrolase IIa: M0R89_18045.
- Riboflavin => FMN. CTP + Riboflavin <=> CDP + FMN (R08574, EC 2.7.1.161). Catalysed by riboflavin kinase, archaea type: M0R89_07025.
- Dimethylallyl diphosphate => Dimethylallyl phosphate. Dimethylallyl diphosphate + H2O <=> Dimethylallyl phosphate + Orthophosphate (R12896, EC 3.6.1.-). Catalysed by ADP-ribose diphosphatase: M0R89_03435, M0R89_08745.
